4 hydroxyphenylacetate catabolism in Acidiphilium angustum ATCC 35903
Subsystem of EMBL GEMs Acidiphilium angustum ATCC 35903, a genome-scale metabolic model of Acidiphilium angustum ATCC 35903. It holds 3 reactions and 3 genes.
The model file names no subsystems; reactions are grouped by the subsystem or pathway that their identifiers have in BiGG, VMH, KEGG or MetaCyc, so a group may be only a fragment of its pathway.

- O2 + 3-4-Dihydroxyphenylacetate => H+ + 2-Hydroxy-5-carboxymethylmuconate-Semialdehyde in the cytosol. 3 4 dihydroxyphenylacetate 2 3 dioxygenase (EC 1.13.11.15), encoded by WP_029311454.1.
- H2O + NAD+ + 2-Hydroxy-5-carboxymethylmuconate-Semialdehyde => 2 H+ + NADH + 5-Carboxymethyl-2-hydroxymuconate in the cytosol. 4 carboxy 2 hydroxymuconate 6 semialdehyde dehydrogenase (EC 1.2.1.60), no gene assigned.
- H+ + 5-Carboxy-2-oxohept-3-enedioate => CO2 + 2-Hydroxyhepta-2-4-dienedioate in the cytosol. 5 carboxy 2 oxohept 3 enedioate decarboxylation, encoded by WP_029311831.1 or WP_029312452.1.